MapMan bin: External stimuli response > light > UV-A/blue light > phototropin-mediated photoperception
Species: Brassica rapa
Database: MapMan bin assignment (PLAZA 5.0)
Identifier: 26.1.2.2
Parent bin: External stimuli response > light > UV-A/blue light
Child terms with annotated genes: External stimuli response > light > UV-A/blue light > phototropin-mediated photoperception > phototropin photoreceptor (4); External stimuli response > light > UV-A/blue light > phototropin-mediated photoperception > regulator kinase (BLUS) (1); External stimuli response > light > UV-A/blue light > phototropin-mediated photoperception > phototropin signalling factor (PKS) (7); External stimuli response > light > UV-A/blue light > phototropin-mediated photoperception > phototropin signalling factor (RPT2) (2)

External stimuli response > light > UV-A/blue light > phototropin-mediated photoperception > phototropin photoreceptor (4):
BraA02t05867Z BraA06t25631Z BraA10t43624Z BraA03t10551Z

External stimuli response > light > UV-A/blue light > phototropin-mediated photoperception > regulator kinase (BLUS) (1):
- BraA08t33110Z

External stimuli response > light > UV-A/blue light > phototropin-mediated photoperception > phototropin signalling factor (PKS) (7):
BraA02t04803Z, BraA02t08342Z, BraA06t24208Z, BraA06t27225Z, BraA08t34952Z, BraA09t38005Z, BraA10t45239Z

External stimuli response > light > UV-A/blue light > phototropin-mediated photoperception > phototropin signalling factor (RPT2) (2):
- BraA03t10985Z
- BraA05t20421Z
